# Protein homeostasis > proteolysis > serine-type peptidase activities > S1-class protease (Deg)

Organism: Selaginella moellendorffii
Source: MapMan bin assignment (PLAZA 5.0)

Genes assigned to this bin (11):
- SMO118G0164
- SMO134G0095
- SMO143G0020
- SMO145G0086
- SMO171G0065
- SMO239G0193
- SMO351G0147
- SMO358G0112
- SMO361G0084
- SMO361G0158
- SMO364G0425

Identifier: 19.4.2.3
Parent bin: Protein homeostasis > proteolysis > serine-type peptidase activities
